Proteasomal Pup-dependent pathway in Actinomadura craniellae

Class: Protein degradation. Proteins placed by automatic annotation (unreviewed entries).

Other members. Genes: pup (DPM19_16965, A0A365H4E6), pafA (DPM19_16990, A0A365H4E8), prcA (DPM19_16985, A0A365H4Z5), prcB (DPM19_16980, A0A365H6U0), prcB (DPM19_07815, A0A365HAE5)
